L-valine biosynthesis in Psychroflexus gondwanensis ACAM 44

Class: Amino-acid biosynthesis. Proteins placed by automatic annotation (unreviewed entries).

Sub-pathway: L-valine from pyruvate
Step 1 of 4: acetolactate synthase (EC 2.2.1.6). Genes: pgond44_01833 (N1WZ86), pgond44_01828 (N1X2X1)
  2 pyruvate + H(+) = (2S)-2-acetolactate + CO2 [RHEA:25249]
Step 2 of 4: ketol-acid reductoisomerase (NADP(+)) (EC 1.1.1.86); ketol-acid reductoisomerase [NAD(P)(+)] (EC 1.1.1.383). Genes: ilvC (pgond44_01838, N1WTQ6)
  (2R)-2,3-dihydroxy-3-methylbutanoate + NADP(+) = (2S)-2-acetolactate + NADPH + H(+) [RHEA:22068]
  (2R,3R)-2,3-dihydroxy-3-methylpentanoate + NADP(+) = (S)-2-ethyl-2-hydroxy-3-oxobutanoate + NADPH + H(+) [RHEA:13493]
Step 3 of 4: dihydroxy-acid dehydratase (EC 4.2.1.9). Genes: ilvD (pgond44_01823, N1WYY2)
  (2R)-2,3-dihydroxy-3-methylbutanoate = 3-methyl-2-oxobutanoate + H2O [RHEA:24809]
  (2R,3R)-2,3-dihydroxy-3-methylpentanoate = (S)-3-methyl-2-oxopentanoate + H2O [RHEA:27694]
Step 4 of 4: branched-chain-amino-acid transaminase (EC 2.6.1.42). Genes: pgond44_09741 (N1WUN5)
  L-isoleucine + 2-oxoglutarate = (S)-3-methyl-2-oxopentanoate + L-glutamate [RHEA:24801]
  L-valine + 2-oxoglutarate = 3-methyl-2-oxobutanoate + L-glutamate [RHEA:24813]
  L-leucine + 2-oxoglutarate = 4-methyl-2-oxopentanoate + L-glutamate [RHEA:18321]
